Mureine biosynthesis in Caldisphaera lagunensis DSM 15908

Genome GCF_000317795.1 (Crenarchaeota); 2 of 11 orthologous groups present.

- Rfe, UDP-N-acetylmuramyl pentapeptide phosphotransferase/UDP-N-acetylglucosamine-1-phosphate transferase (COG0472; EC 2.7.8.13): CALAG_RS05255 (WP_048816780.1, 336 aa)
  UDP-N-acetyl-alpha-D-muramoyl-L-alanyl-gamma-D-glutamyl-L-lysyl-D-alanyl-D-alanine + di-trans,octa-cis-undecaprenyl phosphate = Mur2Ac(oyl-L-Ala-gamma-D-Glu-L-Lys-D-Ala-D-Ala)-di-trans,octa-cis-undecaprenyl diphosphate + UMP
- MurG, UDP-N-acetylglucosamine:LPS N-acetylglucosamine transferase (COG0707; EC 2.4.1.227): CALAG_RS02840 (WP_015232237.1, 327 aa)
  Mur2Ac(oyl-L-Ala-gamma-D-Glu-L-Lys-D-Ala-D-Ala)-di-trans,octa-cis-undecaprenyl diphosphate + UDP-N-acetyl-alpha-D-glucosamine = beta-D-GlcNAc-(1->4)-Mur2Ac(oyl-L-Ala-gamma-D-Glu-L-Lys-D-Ala-D-Ala)-di-trans,octa-cis-undecaprenyl diphosphate + UDP + H(+)
Not found in this genome: MurA (COG0766), MurB (COG0812), MurC (COG0773), MurD (COG0771), MurE (COG0769), MurF (COG0770), MurI (COG0796), DdlA (COG1181), Alr (COG0787)
